Organism: Avicennia marina
Source: MapMan bin assignment (PLAZA 5.0)

Genes assigned to this bin (2):
- MSTRG.16270
- MSTRG.7517

MapMan bin: Multi-process regulation > circadian clock system > morning element regulation > activation factor (LWD)
Identifier: 27.1.5.1
Parent bin: Multi-process regulation > circadian clock system > morning element regulation
